Chromatin organisation > nucleosome remodeling > SWR1 chromatin remodeling complex
Trifolium pratense, MapMan bin assignment (PLAZA 5.0)

Identifier: 12.4.4
Parent bin: Chromatin organisation > nucleosome remodeling
Child terms with annotated genes: Chromatin organisation > nucleosome remodeling > SWR1 chromatin remodeling complex > ATPase component PIE1 (1); Chromatin organisation > nucleosome remodeling > SWR1 chromatin remodeling complex > component SWC2 (3); Chromatin organisation > nucleosome remodeling > SWR1 chromatin remodeling complex > component SWC6 (2); Chromatin organisation > nucleosome remodeling > SWR1 chromatin remodeling complex > helicase component RVB (2); Chromatin organisation > nucleosome remodeling > SWR1 chromatin remodeling complex > methylation reader component MBD9 (1); Chromatin organisation > nucleosome remodeling > SWR1 chromatin remodeling complex > SWR1/NuA4-complexes shared module (6)

Chromatin organisation > nucleosome remodeling > SWR1 chromatin remodeling complex > ATPase component PIE1 (1):
TPR.G27751

Chromatin organisation > nucleosome remodeling > SWR1 chromatin remodeling complex > component SWC2 (3):
TPR.G11931 TPR.G8913 TPR.G34755

Chromatin organisation > nucleosome remodeling > SWR1 chromatin remodeling complex > component SWC6 (2):
- TPR.G25706
- TPR.G25718

Chromatin organisation > nucleosome remodeling > SWR1 chromatin remodeling complex > helicase component RVB (2):
- TPR.G30127
- TPR.G25359

Chromatin organisation > nucleosome remodeling > SWR1 chromatin remodeling complex > methylation reader component MBD9 (1):
TPR.G2281

Chromatin organisation > nucleosome remodeling > SWR1 chromatin remodeling complex > SWR1/NuA4-complexes shared module (6):
- TPR.G18196
- TPR.G23765
- TPR.G31750
- TPR.G32123
- TPR.G38442
- TPR.G4037
